EMBL GEMs Knoellia sinensis KCTC 19936: Glyoxylate and dicarboxylate metabolism
Organism: Knoellia sinensis KCTC 19936
3 reactions and 2 genes.
The model file names no subsystems; reactions are grouped by the subsystem or pathway that their identifiers have in BiGG, VMH, KEGG or MetaCyc, so a group may be only a fragment of its pathway.

1. Glycolate oxidase (GLYCTO1), EC 1.1.3.15
   Glycolate + O2 -> Glyoxylate + Hydrogen peroxide  (cytosol)
   Genes: WP_035917035.1

2. Glyoxylate oxidase (GLXO1)
   Glyoxylate + H2O + Nicotinamide adenine dinucleotide -> 2 H+ + Nicotinamide adenine dinucleotide - reduced + Oxalate  (cytosol)
   Genes: WP_035918681.1

3. Serine-glyoxilate aminotransferase (SPT_syn), EC 2.6.1.45
   Glyoxylate + L-Serine <-> Glycine + Hydroxypyruvate  (cytosol)